# Fatty acid degradation - Wielerella bovis
KEGG pathway wbo00071
Organism: Wielerella bovis (Prokaryotes > Bacteria > Betaproteobacteria > Wielerella)
Genes are placed on KEGG's reference pathway by orthology. The organism may not use every step.
Class: Metabolism > Lipid metabolism

Reactions:
* Hexadecanoic acid <=> Palmitoyl-CoA. ATP + Hexadecanoic acid + CoA <=> AMP + Palmitoyl-CoA + Diphosphate (R01280, EC 6.2.1.3). Catalysed by long-chain-fatty-acid---CoA ligase: MIS45_04375.
* Primary alcohol <=> Aldehyde. Primary alcohol + NAD+ <=> Aldehyde + NADH + H+ (R00623, EC 1.1.1.1). Catalysed by S-(hydroxymethyl)glutathione dehydrogenase / alcohol dehydrogenase: MIS45_07885, MIS45_10090; alcohol dehydrogenase, propanol-preferring: adhP (MIS45_10505).
* Aldehyde <=> Fatty acid. Aldehyde + NAD+ + H2O <=> Fatty acid + NADH + H+ (R00631, EC 1.2.1.3). Catalysed by aldehyde dehydrogenase (NAD+): MIS45_00690.

Modules complete in this genome:
* beta-Oxidation, acyl-CoA synthesis (M00086)
